Pathway: Methane metabolism - Candidatus Nitrososphaera gargensis
KEGG pathway nga00680
Organism: Candidatus Nitrososphaera gargensis (Prokaryotes > Archaea > Nitrososphaerota > Nitrososphaera)
Genes are placed on KEGG's reference pathway by orthology. The organism may not use every step.
Class: Metabolism > Energy metabolism

Methane is metabolized principally by methanotrophs and methanogens in the global carbon cycle. Methanotrophs consume methane as the only source of carbon, while methanogens produce methane as a metabolic byproduct. Methylotrophs, which are microorganisms that can obtain energy for growth by oxidizing one-carbon compounds, such as methanol and methane, are situated between methanotrophs and methanogens. Methanogens can obtain energy for growth by converting a limited number of substrates to methane under anaerobic conditions. Three types of methanogenic pathways are known: CO2 to methane, methanol to methane, and acetate to methane. Methanogens use 2-mercaptoethanesulfonate (CoM; coenzyme M) as the terminal methyl carrier in methanogenesis and have four enzymes for CoM biosynthesis. Coenzyme B-Coenzyme M heterodisulfide reductase (Hdr), requiring for the final reaction steps of methanogenic pathway, is divided into two types: cytoplasmic HdrABC in most methanogens and membrane-bound HdrED in Methanosarcina species. In methanotrophs and methyltrophs methane is oxidized to form formaldehyde, which is at the diverging point for further oxidation to CO2 for energy source and assimilation for biosynthesis. There are three pathways that convert formaldehyde to C2 or C3 compounds: serine pathway, ribulose monophosphate pathway, and xylulose monophosphate pathway. The first two pathways are found in prokaryotes and the third is found in yeast. As a special case of methylotrophs, various amines can be used as carbon sources in trimethylamine metabolism.

[Reactions]
Methane => Methanol. Methane + Hydroquinone + Oxygen <=> Methanol + Quinone + H2O (R09518, EC 1.14.18.3). Catalysed by methane/ammonia monooxygenase subunit B: amoB (Ngar_c25230); methane/ammonia monooxygenase subunit C: amoC1 (Ngar_c25120).

[Compounds on the reference map, across all species]
CO2; Pyruvate; Acetyl-CoA; Acetate; Oxaloacetate; Glycine; Glyoxylate; Formate; L-Serine; Formaldehyde; Phosphoenolpyruvate; L-Tyrosine; D-Fructose 6-phosphate; Tetrahydrofolate; Glycerone phosphate; D-Glyceraldehyde 3-phosphate; Methanol; 5,10-Methylenetetrahydrofolate; (S)-Malate; Hydroxypyruvate; Glycerone; 3-Phospho-D-glycerate; D-Ribulose 5-phosphate; Methylamine; Acetyl phosphate; D-Xylulose 5-phosphate; CO; D-Glycerate; 2-Oxoadipate; D-Fructose 1,6-bisphosphate; Tyramine; Dimethylamine; Trimethylamine; Sulfoacetaldehyde; 2-Phospho-D-glycerate; Methanofuran; Coenzyme F420; Formylmethanofuran; O-Phospho-L-serine; S-Formylglutathione; N-Methyl-L-glutamate; Reduced coenzyme F420; Trimethylamine N-oxide; 5,6,7,8-Tetrahydromethanopterin; 5-Formyl-5,6,7,8-tetrahydromethanopterin; Methane; 3-Phosphonooxypyruvate; Coenzyme M; 2-(Methylthio)ethanesulfonate; 5,10-Methenyltetrahydromethanopterin; L-Malyl-CoA; 5,10-Methylenetetrahydromethanopterin; 5-Methyl-5,6,7,8-tetrahydromethanopterin; Coenzyme B; 5-Amino-6-(1-D-ribitylamino)uracil; Coenzyme M 7-mercaptoheptanoylthreonine-phosphate heterodisulfide; 3-Sulfopyruvate; D-arabino-Hex-3-ulose 6-phosphate; (2R)-O-Phospho-3-sulfolactate; (2R)-3-Sulfolactate; S-(Hydroxymethyl)glutathione; (R)-(Homo)2-citrate; 2-Oxopimelate; 2-Oxosuberate; 7-Oxoheptanoic acid; 7-Mercaptoheptanoic acid; 7-Mercaptoheptanoylthreonine; (-)-threo-Iso(homo)2-citrate; (R)-(Homo)3-citrate; (-)-threo-Iso(homo)3-citrate; 5-Methyl-H4SPT; Tetrahydrosarcinapterin; Coenzyme F420-3; Coenzyme F420-1; Coenzyme F420-0; 7,8-Didemethyl-8-hydroxy-5-deazariboflavin; (2S)-Lactyl-2-diphospho-5'-guanosine; (2S)-2-Phospholactate; cis-(Homo)2-aconitate; cis-(Homo)3-aconitate; gamma-Glutamyltyramine; (5-Formylfuran-3-yl)methyl phosphate; [5-(Aminomethyl)furan-3-yl]methyl phosphate; [5-(Aminomethyl)furan-3-yl]methyl diphosphate; (4-{4-[2-(gamma-L-Glutamylamino)ethyl]phenoxymethyl}furan-2-yl)methanamine; 5-Amino-5-(4-hydroxybenzyl)-6-(D-ribitylimino)-5,6-dihydrouracil; Dehydro coenzyme F420-0; Enolpyruvoyl-2-diphospho-5'-guanosine

[Modules complete in this genome]
F420 biosynthesis, archaea (M00378)

[Related pathways]
Glycolysis / Gluconeogenesis; Pentose phosphate pathway; Glycine, serine and threonine metabolism; Lysine biosynthesis; Glyoxylate and dicarboxylate metabolism; Other carbon fixation pathways; Riboflavin metabolism; Folate biosynthesis; Nitrogen metabolism; Sulfur metabolism
